AMP biosynthesis via de novo pathway in Actinomadura montaniterrae

Class: Purine metabolism. Proteins placed by automatic annotation (unreviewed entries).

Sub-pathway: AMP from IMP
Step 1 of 2: adenylosuccinate synthase (EC 6.3.4.4). Genes: purA (F9B16_17515, A0A6L3VTR9), purA (F9B16_27380, A0A6L3VWI9)
  IMP + L-aspartate + GTP = N(6)-(1,2-dicarboxyethyl)-AMP + GDP + phosphate + 2 H(+) [RHEA:15753]
Step 2 of 2: adenylosuccinate lyase (EC 4.3.2.2). Genes: F9B16_27400 (A0A6L3VQZ1)
  (2S)-2-[5-amino-1-(5-phospho-beta-D-ribosyl)imidazole-4-carboxamido]succinate = 5-amino-1-(5-phospho-beta-D-ribosyl)imidazole-4-carboxamide + fumarate [RHEA:23920]
  N(6)-(1,2-dicarboxyethyl)-AMP = fumarate + AMP [RHEA:16853]
